Organism: Gemmatimonas phototrophica. Proteins placed by automatic annotation (unreviewed entries).

Member: N-acetylmuramic acid 6-phosphate etherase (EC 4.2.1.126). Genes: murQ (GEMMAAP_05440, A0A143BIJ7)
  N-acetyl-D-muramate 6-phosphate + H2O = N-acetyl-D-glucosamine 6-phosphate + (R)-lactate [RHEA:26410]

Pathway: N-acetylmuramate degradation (amino-sugar metabolism) in Gemmatimonas phototrophica.
